CTP biosynthesis via de novo pathway in Brenthis ino

Class: Pyrimidine metabolism. Proteins placed by automatic annotation (unreviewed entries).

Sub-pathway: CTP from UDP
Step 2 of 2: CTP synthase (glutamine hydrolyzing) (EC 6.3.4.2). Genes: BINO364_LOCUS14494 (A0A8J9YJW3)
  UTP + L-glutamine + ATP + H2O = CTP + L-glutamate + ADP + phosphate + 2 H(+) [RHEA:26426]
